Vesicle trafficking > endocytic trafficking > ESCRT-mediated sorting > ESCRT-I complex
Solanum tuberosum, MapMan bin assignment (Mercator4 v7, UniTato)

Identifier: 22.3.1.1
Parent bin: Vesicle trafficking > endocytic trafficking > ESCRT-mediated sorting
Child terms with annotated genes: Vesicle trafficking > endocytic trafficking > ESCRT-mediated sorting > ESCRT-I complex > component *(VPS23) (2); Vesicle trafficking > endocytic trafficking > ESCRT-mediated sorting > ESCRT-I complex > component *(VPS28) (3); Vesicle trafficking > endocytic trafficking > ESCRT-mediated sorting > ESCRT-I complex > component *(VPS37) (2)

Vesicle trafficking > endocytic trafficking > ESCRT-mediated sorting > ESCRT-I complex > component *(VPS23) (2):
Soltu.DM.09G004020 Soltu.DM.10G022020

Vesicle trafficking > endocytic trafficking > ESCRT-mediated sorting > ESCRT-I complex > component *(VPS28) (3):
- Soltu.DM.02G019870
- Soltu.DM.03G002860
- Soltu.DM.10G000380

Vesicle trafficking > endocytic trafficking > ESCRT-mediated sorting > ESCRT-I complex > component *(VPS37) (2):
Soltu.DM.10G021500 Soltu.DM.10G024580
